# Dioxin degradation - Xenorhabdus nematophila ATCC 19061
KEGG pathway xne00621
Organism: Xenorhabdus nematophila ATCC 19061 (Prokaryotes > Bacteria > Enterobacteria > Xenorhabdus)
Projected from a reference pathway through KEGG orthologs, so not all of it need apply to this organism.
Class: Metabolism > Xenobiotics biodegradation and metabolism

Dioxins and dioxin-like compounds, including PCDDs, PCDFs and PCBs, are persistent organic pollutants (POPs) that are resistant to environmental degradation. However, POPs can be degraded by certain microorganisms with acquisition of a novel set of enzymes, such as biphenyl degradation by Paraburkholderia xenovorans LB400 involving four novel enzymes encoded in operon-like structures. DDT, another POP, and carbazol are also known to be degraded in similar pathways.

Reactions
- 4-Hydroxy-2-oxopentanoate => Pyruvate + Acetaldehyde. Acetaldehyde + Pyruvate <=> 4-Hydroxy-2-oxopentanoate (R00750, EC 4.1.3.39). Catalysed by 4-hydroxy 2-oxovalerate aldolase: XNC1_0240.
- 2-Hydroxymuconate <=> gamma-Oxalocrotonate (R03966, EC 5.3.2.6). Catalysed by 4-oxalocrotonate tautomerase: XNC1_4558.
